A KEGG organism pathway
Organism: Flavobacterium cerinum (Prokaryotes > Bacteria > Bacteroidota > Flavobacterium)
The steps and any description are KEGG's general ones. This genome's genes are matched to them by orthology.

Genes
- NOX80_00735: sigma-70 family RNA polymerase sigma factor [K03086]
- rpoN (NOX80_01840): RNA polymerase factor sigma-54 [K03092]

Name of this pathway: Flagellar assembly - Flavobacterium cerinum
KEGG pathway fcu02040
Class: Cellular Processes > Cell motility
